# Predicted complex ATR-BTAF1-BTNL9-BZW1 and others
Organism: Homo sapiens
Complex Portal accession: CPX-25008

Components:
- TNPO2 (Transportin-2, UniProt O14787)
- BTAF1 (TATA-binding protein-associated factor 172, UniProt O14981)
- IPO8 (Importin-8, UniProt O15397)
- TTI1 (TELO2-interacting protein 1 homolog, UniProt O43156)
- ZW10 (Centromere/kinetochore protein zw10 homolog, UniProt O43264)
- ORC5 (Origin recognition complex subunit 5, UniProt O43913)
- GSDME (Gasdermin-E, UniProt O60443)
- RANBP6 (Ran-binding protein 6, UniProt O60518)
- SCN2B (Sodium channel regulatory subunit beta-2, UniProt O60939)
- HIP1R (Huntingtin-interacting protein 1-related protein, UniProt O75146)
- CAND2 (Cullin-associated NEDD8-dissociated protein 2, UniProt O75155)
- UTP20 (Small subunit processome component 20 homolog, UniProt O75691)
- CIAO1 (Probable cytosolic iron-sulfur protein assembly protein CIAO1, UniProt O76071)
- STK17B (Serine/threonine-protein kinase 17B, UniProt O94768)
- IPO7 (Importin-7, UniProt O95373)
- GYPB (Glycophorin-B, UniProt P06028)
- COX7C (Cytochrome c oxidase subunit 7C, mitochondrial, UniProt P15954)
- SPN (Leukosialin, UniProt P16150)
- NF1 (Neurofibromin, UniProt P21359)
- EPHA1 (Ephrin type-A receptor 1, UniProt P21709)
- CD40 (Tumor necrosis factor receptor superfamily member 5, UniProt P25942)
- CD70 (CD70 antigen, UniProt P32970)
- OPRM1 (Mu-type opioid receptor, UniProt P35372)
- PEX19 (Peroxisomal biogenesis factor 19, UniProt P40855)
- MTOR (Serine/threonine-protein kinase mTOR, UniProt P42345)
- EIF2B2 (Translation initiation factor eIF2B subunit beta, UniProt P49770)
- DNM2 (Dynamin-2, UniProt P50570)
- KNTC1 (Kinetochore-associated protein 1, UniProt P50748)
- GEMIN4 (Gem-associated protein 4, UniProt P57678)
- EFNB1 (Ephrin-B1, UniProt P98172)
- NUP160 (Nuclear pore complex protein Nup160, UniProt Q12769)
- EIF2B5 (Translation initiation factor eIF2B subunit epsilon, UniProt Q13144)
- GPR17 (Uracil nucleotide/cysteinyl leukotriene receptor, UniProt Q13304)
- TARBP1 (tRNA (guanosine(18)-2'-O)-methyltransferase TARBP1, UniProt Q13395)
- ATR (Serine/threonine-protein kinase ATR, UniProt Q13535)
- COG2 (Conserved oligomeric Golgi complex subunit 2, UniProt Q14746)
- PDS5A (Sister chromatid cohesion protein PDS5 homolog A, UniProt Q29RF7)
- RNF213 (E3 ubiquitin-protein ligase RNF213, UniProt Q63HN8)
- INTS3 (Integrator complex subunit 3, UniProt Q68E01)
- TTI2 (TELO2-interacting protein 2, UniProt Q6NXR4)
- BTNL9 (Butyrophilin-like protein 9, UniProt Q6UXG8)
- THADA (tRNA (32-2'-O)-methyltransferase regulator THADA, UniProt Q6YHU6)
- BZW1 (eIF5-mimic protein 2, UniProt Q7L1Q6)
- DYM (Dymeclin, UniProt Q7RTS9)
- HEATR3 (HEAT repeat-containing protein 3, UniProt Q7Z4Q2)
- NOP9 (Nucleolar protein 9, UniProt Q86U38)
- VSIG1 (V-set and immunoglobulin domain-containing protein 1, UniProt Q86XK7)
- SLC39A11 (Zinc transporter ZIP11, UniProt Q8N1S5)
- VPS8 (Vacuolar protein sorting-associated protein 8 homolog, UniProt Q8N3P4)
- SIGLECL1 (SIGLEC family-like protein 1, UniProt Q8N7X8)
- MIGA1 (Mitoguardin 1, UniProt Q8NAN2)
- NUP37 (Nucleoporin Nup37, UniProt Q8NFH4)
- TBC1D15 (TBC1 domain family member 15, UniProt Q8TC07)
- CIP2A (Protein CIP2A, UniProt Q8TCG1)
- GBF1 (Golgi-specific brefeldin A-resistance guanine nucleotide exchange factor 1, UniProt Q92538)
- TNPO1 (Transportin-1, UniProt Q92973)
- GLMN (Glomulin, UniProt Q92990)
- FASTKD4 (FAST kinase domain-containing protein 4, UniProt Q969Z0)
- HOOK2 (Protein Hook homolog 2, UniProt Q96ED9)
- SAAL1 (Protein SAAL1, UniProt Q96ER3)
- VSIG2 (V-set and immunoglobulin domain-containing protein 2, UniProt Q96IQ7)
- COG3 (Conserved oligomeric Golgi complex subunit 3, UniProt Q96JB2)
- IPO9 (Importin-9, UniProt Q96P70)
- XPO6 (Exportin-6, UniProt Q96QU8)
- NUP85 (Nuclear pore complex protein Nup85, UniProt Q9BW27)
- XPO4 (Exportin-4, UniProt Q9C0E2)
- INTS2 (Integrator complex subunit 2, UniProt Q9H0H0)
- EIF2B3 (Translation initiation factor eIF2B subunit gamma, UniProt Q9NR50)
- INIP (SOSS complex subunit C, UniProt Q9NRY2)
- FAM114A2 (Protein FAM114A2, UniProt Q9NRY5)
- DIAPH3 (Protein diaphanous homolog 3, UniProt Q9NSV4)
- PDS5B (Sister chromatid cohesion protein PDS5 homolog B, UniProt Q9NTI5)
- EIF2B4 (Translation initiation factor eIF2B subunit delta, UniProt Q9UI10)
- IPO11 (Importin-11, UniProt Q9UI26)
- XPO7 (Exportin-7, UniProt Q9UIA9)
- PLAA (Phospholipase A-2-activating protein, UniProt Q9Y263)
- TNPO3 (Transportin-3, UniProt Q9Y5L0)
- BZW2 (eIF5-mimic protein 1, UniProt Q9Y6E2)

hu.MAP: huMAP3_11232.1
Evidence: machine learning method evidence used in automatic assertion (ECO:0008004)